AGORA2 Bacillus smithii 7 3 47FAA: ROS detoxification
Organism: Bacillus smithii 7 3 47FAA
3 reactions and 7 genes.

reaction | equation | compartment | EC | gene rule | PMID
Superoxide Dismutase | 2 H+ + 2 superoxide → Hydrogen peroxide + O2 | cytosol | 1.15.1.1 | HMPREF1015_RS14220 or HMPREF1015_RS07245 | -
hydrogen peroxide reductase (thioredoxin) | Hydrogen peroxide + Reduced thioredoxin → 2 H2O + Oxidized thioredoxin | cytosol | 1.11.1.7 | HMPREF1015_RS08155 or HMPREF1015_RS04190 or HMPREF1015_RS15155 or HMPREF1015_RS01075 | -
Hydrogen-Peroxide:Hydrogen-Peroxide Oxidoreductase Ec:1.11.1.6 | 2 Hydrogen peroxide → 2 H2O + O2 | cytosol | 1.11.1.6 | HMPREF1015_RS12615 | -

Genes: HMPREF1015_RS14220, HMPREF1015_RS07245, HMPREF1015_RS08155, HMPREF1015_RS04190, HMPREF1015_RS15155, HMPREF1015_RS01075, HMPREF1015_RS12615